A KEGG organism pathway
Organism: Pusillibacter faecalis (Prokaryotes > Bacteria > Clostridia > Pusillibacter)
Projected from a reference pathway through KEGG orthologs, so not all of it need apply to this organism.

[Reaction sequence 1 (genes listed for only part of it)]
1) Malonyl-[acyl-carrier protein] => Malonyl-[acp] methyl ester. Reaction R09543. No gene is listed for this step.
2) Malonyl-[acp] methyl ester => 3-Ketoglutaryl-[acp] methyl ester. Malonyl-[acp] methyl ester + Malonyl-[acyl-carrier protein] <=> 3-Ketoglutaryl-[acp] methyl ester + CO2 + Acyl-carrier protein (R10115, EC 2.3.1.179). Catalysed by 3-oxoacyl-[acyl-carrier-protein] synthase II: fabF (MM59RIKEN_21000).
3) 3-Ketoglutaryl-[acp] methyl ester => 3-Hydroxyglutaryl-[acp] methyl ester. 3-Ketoglutaryl-[acp] methyl ester + NADPH + H+ <=> 3-Hydroxyglutaryl-[acp] methyl ester + NADP+ (R10116, EC 1.1.1.100). Catalysed by 3-oxoacyl-[acyl-carrier protein] reductase: fabG_1 (MM59RIKEN_13120), fabG_2 (MM59RIKEN_19930), fabG_3 (MM59RIKEN_20990), MM59RIKEN_30400, MM59RIKEN_31450.
4) 3-Hydroxyglutaryl-[acp] methyl ester => Enoylglutaryl-[acp] methyl ester. 3-Hydroxyglutaryl-[acp] methyl ester <=> Enoylglutaryl-[acp] methyl ester + H2O (R10117, EC 4.2.1.59). Catalysed by 3-hydroxyacyl-[acyl-carrier-protein] dehydratase: fabZ (MM59RIKEN_21010).
5) Enoylglutaryl-[acp] methyl ester => Glutaryl-[acp] methyl ester. Reaction R10118. No gene is listed for this step.
6) Glutaryl-[acp] methyl ester => 3-Ketopimeloyl-[acp] methyl ester. Glutaryl-[acp] methyl ester + Malonyl-[acyl-carrier protein] <=> 3-Ketopimeloyl-[acp] methyl ester + CO2 + Acyl-carrier protein (R10119, EC 2.3.1.179). Catalysed by 3-oxoacyl-[acyl-carrier-protein] synthase II: fabF.
7) 3-Ketopimeloyl-[acp] methyl ester => 3-Hydroxypimeloyl-[acp] methyl ester. 3-Ketopimeloyl-[acp] methyl ester + NADPH + H+ <=> 3-Hydroxypimeloyl-[acp] methyl ester + NADP+ (R10120, EC 1.1.1.100). Catalysed by 3-oxoacyl-[acyl-carrier protein] reductase: fabG_1, fabG_2, fabG_3, MM59RIKEN_30400, MM59RIKEN_31450.
8) 3-Hydroxypimeloyl-[acp] methyl ester => Enoylpimeloyl-[acp] methyl ester. 3-Hydroxypimeloyl-[acp] methyl ester <=> Enoylpimeloyl-[acp] methyl ester + H2O (R10121, EC 4.2.1.59). Catalysed by 3-hydroxyacyl-[acyl-carrier-protein] dehydratase: fabZ.
9) Enoylpimeloyl-[acp] methyl ester => Pimeloyl-[acyl-carrier protein] methyl ester. Reaction R10122. No gene is listed for this step.
10) Pimeloyl-[acyl-carrier protein] methyl ester => Pimeloyl-[acyl-carrier protein]. Reaction R09725. No gene is listed for this step.

[Further reactions]
* Biotin => Biotinyl-5'-AMP. ATP + Biotin <=> Diphosphate + Biotinyl-5'-AMP (R01074, EC 6.3.4.15). Catalysed by BirA family transcriptional regulator, biotin operon repressor / biotin---[acetyl-CoA-carboxylase] ligase: MM59RIKEN_34320.
* Biotinyl-5'-AMP => Holo-[carboxylase]. Biotinyl-5'-AMP + Apo-[carboxylase] <=> AMP + Holo-[carboxylase] (R05145, EC 6.3.4.15). Catalysed by BirA family transcriptional regulator, biotin operon repressor / biotin---[acetyl-CoA-carboxylase] ligase: MM59RIKEN_34320.

This pathway is Biotin metabolism - Pusillibacter faecalis.
KEGG pathway pfaa00780
Class: Metabolism > Metabolism of cofactors and vitamins
